Organism: Arabidopsis thaliana
Source: MapMan bin assignment (MapMan store resource 532)

Genes assigned to this bin (1):
- VIT1 (vacuolar iron transporter 1)

MapMan bin: Nutrient uptake > transition metal homeostasis > transport > iron transporter (VIT)
Identifier: 25.4.4.10
Parent bin: Nutrient uptake > transition metal homeostasis > transport
